Organism: Oryza sativa Japonica Group
Source: MapMan bin assignment (MapMan store resource 541)

Phosphoprotein-binding protein (8):
- LOC4329775 (14-3-3-like protein GF14-E)
- LOC4336066 (14-3-3-like protein GF14-B)
- LOC4325534 (14-3-3-like protein GF14-G)
- LOC4350697 (14-3-3-like protein GF14-D)
- LOC4345634 (14-3-3-like protein GF14-C)
- LOC4333880 (14-3-3-like protein GF14-F)
- LOC_Os11g39540
- LOC4345850 (14-3-3-like protein GF14-A)

MapMan bin: Multi-process regulation > 14-3-3 regulatory system
Identifier: 27.4
Parent bin: Multi-process regulation
Child terms with annotated genes: Multi-process regulation > 14-3-3 regulatory system > 14-3-3 phosphoprotein-binding protein (GRF) (8)
